Path2Models BMID000000141055: Citrate cycle (TCA cycle)
Organism: Glycine max
25 reactions and 95 genes.
The model assigns no subsystems; reactions are grouped by the KEGG pathway of their KEGG reaction, so a group may be only a fragment of its pathway. Arrows are two-way because the pipeline did not curate directions.

1. oxalosuccinate carboxy-lyase (2-oxoglutarate-forming), EC 1.1.1.41, 1.1.1.42, 4.1.1.-
   H(+) + oxalatosuccinate(3-) <=> CO(2) + 2-oxoglutarate  (intracellular)
   Genes: IDH or LOC100816688 or LOC100819151 or IDH1 or LOC100777867 or LOC100778831 or LOC100781465 or LOC100790110 or LOC100800050 or LOC100811326

2. R00621, EC 1.2.4.2
   2 H(+) + 2-oxoglutarate + Thiamine diphosphate <=> CO(2) + 3-Carboxy-1-hydroxypropyl-ThPP  (intracellular)
   Genes: LOC100781680 or LOC100786978 or LOC100816277

3. R03316, EC 1.2.4.2
   [Dihydrolipoyllysine-residue succinyltransferase] S-succinyldihydrolipoyllysine + Thiamine diphosphate <=> 3-Carboxy-1-hydroxypropyl-ThPP + Enzyme N6-(lipoyl)lysine  (intracellular)
   Genes: LOC100781680 or LOC100786978 or LOC100816277

4. R03270, EC 1.2.4.1
   H(+) + [Dihydrolipoyllysine-residue acetyltransferase] S-acetyldihydrolipoyllysine + Thiamine diphosphate <=> 2-Hydroxyethyl-ThPP + Enzyme N6-(lipoyl)lysine  (intracellular)
   Genes: LOC100777306 or LOC100780826 or LOC100781250 or LOC100793091 or LOC100802573 or LOC100805001 or LOC100811513 or LOC100816737 or LOC100817577 or LOC100778218 or LOC100782004 or LOC100786455 or LOC100787315 or LOC100788043 or LOC100789053 or LOC100799926 or LOC100800280 or LOC100803176 or LOC100804938 or LOC100809553 or LOC100809578 or LOC547523

5. pyruvate:thiamin diphosphate acetaldehydetransferase (decarboxylating), EC 1.2.4.1, 2.2.1.6, 4.1.1.1
   H(+) + H(+) + pyruvate + Thiamine diphosphate <=> CO(2) + 2-Hydroxyethyl-ThPP  (intracellular)
   Genes: LOC100787315 or LOC100789053 or LOC100809553 or LOC100777306 or LOC100780826 or LOC100781250 or LOC100793091 or LOC100802573 or LOC100805001 or LOC100811513 or LOC100816737 or LOC100817577 or LOC100779210 or LOC100783934 or LOC100798203 or LOC100810297 or AHAS3 or LOC100778218 or LOC100782004 or LOC100786455 or LOC100788043 or LOC100799926 or LOC100800280 or LOC100803176 or LOC100804938 or LOC100809578 or LOC547523

6. ATP:oxaloacetate carboxy-lyase (transphosphorylating;phosphoenolpyruvate-forming), EC 4.1.1.49
   CO(2) + ADP + phosphoenolpyruvate <=> ATP + oxaloacetate  (intracellular)
   Genes: LOC100777507 or LOC100781710 or LOC100786257 or LOC100791015 or LOC100785020 or LOC100789118 or PPC1 or LOC100807407 or LOC100820574 or PEPC17 or PEPC4

7. acetyl-CoA:oxaloacetate C-acetyltransferase [(pro-S)-carboxymethyl-forming, ADP-phosphorylating], EC 2.3.3.8, 4.1.3.6
   CoA + citrate + ATP <=> acetyl-CoA(4-) + oxaloacetate + ADP + phosphate  (intracellular)
   Genes: LOC100787551 or LOC100795745 or LOC100800904 or LOC100801407 or LOC100817228 or LOC100818180 or LOC100499624 or LOC100775180 or LOC100781418 or LOC100784332 or LOC100805556

8. acetyl-CoA:enzyme N6-(dihydrolipoyl)lysine S-acetyltransferase, EC 2.3.1.12
   dihydrolipoylprotein + acetyl-CoA(4-) <=> CoA + [Dihydrolipoyllysine-residue acetyltransferase] S-acetyldihydrolipoyllysine  (intracellular)
   Genes: LOC100778218 or LOC100786455 or LOC100799926 or LOC100800280 or LOC100804938 or LOC100777306 or LOC100780826 or LOC100781250 or LOC100782004 or LOC100787315 or LOC100788043 or LOC100789053 or LOC100793091 or LOC100802573 or LOC100803176 or LOC100805001 or LOC100809553 or LOC100809578 or LOC100811513 or LOC100816737 or LOC100817577 or LOC547523

9. acetyl-CoA:oxaloacetate C-acetyltransferase (thioester-hydrolysing), EC 2.3.3.1, 2.3.3.3, 4.1.3.7
   H2O + acetyl-CoA(4-) + oxaloacetate <=> H(+) + CoA + citrate  (intracellular)
   Genes: LOC100499624 or LOC100775180 or LOC100781418 or LOC100784332 or LOC100805556 or LOC100787551 or LOC100795745 or LOC100800904 or LOC100801407 or LOC100817228 or LOC100818180

10. citrate hydro-lyase (cis-aconitate-forming), EC 4.2.1.3, 4.2.1.4
   H2O + cis-aconitate(3-) <=> citrate  (intracellular)
   Genes: LOC100499625 or LOC100778506 or LOC100793264 or LOC100794803 or LOC100810088 or LOC100811955

11. pyruvate:ferredoxin 2-oxidoreductase (CoA-acetylating), EC 1.2.7.-, 1.2.7.1
   H(+) + CO(2) + reduced ferredoxin + acetyl-CoA(4-) <=> CoA + oxidized ferredoxin + pyruvate  (intracellular)
   Genes: LOC100777306 or LOC100778218 or LOC100780826 or LOC100781250 or LOC100782004 or LOC100786455 or LOC100788043 or LOC100793091 or LOC100799926 or LOC100800280 or LOC100802573 or LOC100803176 or LOC100804938 or LOC100805001 or LOC100809578 or LOC100811513 or LOC100816737 or LOC100817577 or LOC547523

12. 2-oxoglutarate:ferredoxin oxidoreductase (decarboxylating), EC 1.2.7.3
   2 H(+) + CO(2) + 2 reduced ferredoxin + succinyl-CoA(5-) <=> CoA + 2 oxidized ferredoxin + 2-oxoglutarate  (intracellular)
   Genes: LOC100781680 or LOC100782004 or LOC100786978 or LOC100788043 or LOC100799149 or LOC100803176 or LOC100809578 or LOC100813488 or LOC100816277 or LOC547523

13. Isocitrate:NAD+ oxidoreductase (decarboxylating), EC 1.1.1.286, 1.1.1.41
   NAD(+) + isocitrate(3-) <=> NADH(2-) + CO(2) + 2-oxoglutarate  (intracellular)
   Genes: LOC100777867 or LOC100778831 or LOC100781465 or LOC100790110 or LOC100800050 or LOC100811326 or IDH or LOC100816688 or LOC100819151 or IDH1

14. GTP:oxaloacetate carboxy-lyase (adding GTP;phosphoenolpyruvate-forming), EC 4.1.1.32
   H(+) + oxaloacetate + GTP <=> CO(2) + GDP(2-) + phosphoenolpyruvate  (intracellular)
   Genes: LOC100777507 or LOC100781710 or LOC100785020 or LOC100786257 or LOC100789118 or LOC100791015 or PPC1 or LOC100807407 or LOC100820574 or PEPC17 or PEPC4

15. ITP:oxaloacetate carboxy-lyase (adding ITP; phosphoenolpyruvate-forming), EC 4.1.1.32, 4.1.1.49
   H(+) + CO(2) + phosphoenolpyruvate + IDP <=> ITP(3-) + oxaloacetate  (intracellular)
   Genes: LOC100777507 or LOC100781710 or LOC100785020 or LOC100786257 or LOC100789118 or LOC100791015 or PPC1 or LOC100807407 or LOC100820574 or PEPC17 or PEPC4

16. Succinate:CoA ligase (IDP-forming), EC 6.2.1.4
   H(+) + phosphate + IDP + succinyl-CoA(5-) <=> CoA + succinate(2-) + ITP(3-)  (intracellular)
   Genes: LOC100527938 or LOC100782001 or LOC100790952 or LOC100815484

17. Succinate:CoA ligase (ADP-forming), EC 6.2.1.4, 6.2.1.5
   ADP + phosphate + succinyl-CoA(5-) <=> CoA + succinate(2-) + ATP  (intracellular)
   Genes: LOC100527938 or LOC100782001 or LOC100790952 or LOC100815484

18. Succinate:CoA ligase (GDP-forming), EC 6.2.1.4
   H(+) + CoA + succinate(2-) + GTP <=> GDP(2-) + phosphate + succinyl-CoA(5-)  (intracellular)
   Genes: LOC100527938 or LOC100782001 or LOC100790952 or LOC100815484

19. succinyl-CoA:enzyme N6-(dihydrolipoyl)lysine S-succinyltransferase, EC 2.3.1.61
   dihydrolipoylprotein + succinyl-CoA(5-) <=> CoA + [Dihydrolipoyllysine-residue succinyltransferase] S-succinyldihydrolipoyllysine  (intracellular)
   Genes: LOC100799149 or LOC100813488 or LOC100781680 or LOC100782004 or LOC100786978 or LOC100788043 or LOC100803176 or LOC100809578 or LOC100816277 or LOC547523

20. Succinate:ubiquinone oxidoreductase, EC 1.3.5.1
   succinate(2-) + Ubiquinone <=> Ubiquinol + fumarate(2-)  (intracellular)
   Genes: LOC100796630 or LOC100802169 or LOC100815377 or LOC100818379

21. (S)-malate hydro-lyase (fumarate-forming), EC 4.2.1.2
   H2O + fumarate(2-) <=> (S)-malate  (intracellular)
   Genes: LOC100813552 or LOC100819617

22. (S)-malate:NAD+ oxidoreductase, EC 1.1.1.299, 1.1.1.37, 1.1.1.38
   H(+) + NADH(2-) + oxaloacetate <=> NAD(+) + (S)-malate  (intracellular)
   Genes: LOC100170735 or LOC100777296 or LOC100783173 or LOC100783188 or LOC100799793 or LOC100811402 or LOC100814078 or LOC547963 or LOC732641

23. enzyme N6-(dihydrolipoyl)lysine:NAD+ oxidoreductase, EC 1.8.1.4
   H(+) + NADH(2-) + Enzyme N6-(lipoyl)lysine <=> dihydrolipoylprotein + NAD(+)  (intracellular)
   Genes: LOC100782004 or LOC100788043 or LOC100803176 or LOC100809578 or LOC547523 or LOC100781680 or LOC100786978 or LOC100799149 or LOC100813488 or LOC100816277 or LOC100776242 or LOC100778785 or LOC100780597 or LOC100789693 or LOC100796766 or LOC100802853 or LOC100777306 or LOC100778218 or LOC100780826 or LOC100781250 or LOC100786455 or LOC100787315 or LOC100789053 or LOC100793091 or LOC100799926 or LOC100800280 or LOC100802573 or LOC100804938 or LOC100805001 or LOC100809553 or LOC100811513 or LOC100816737 or LOC100817577

24. Isocitrate:NADP+ oxidoreductase, EC 1.1.1.42
   H(+) + oxalatosuccinate(3-) + NADPH <=> NADP(+) + isocitrate(3-)  (intracellular)
   Genes: IDH or LOC100816688 or LOC100819151 or IDH1 or LOC100777867 or LOC100778831 or LOC100781465 or LOC100790110 or LOC100800050 or LOC100811326

25. isocitrate hydro-lyase (cis-aconitate-forming), EC 4.2.1.3
   H2O + cis-aconitate(3-) <=> isocitrate(3-)  (intracellular)
   Genes: LOC100499625 or LOC100778506 or LOC100793264 or LOC100794803 or LOC100810088 or LOC100811955